# Inositol phosphate metabolism - Methylobacterium oryzae
KEGG pathway mor00562
Organism: Methylobacterium oryzae (Prokaryotes > Bacteria > Alphaproteobacteria > Methylobacterium)
The steps and any description are KEGG's general ones. This genome's genes are matched to them by orthology.
Class: Metabolism > Carbohydrate metabolism

## Reactions
* 1D-myo-Inositol 3-phosphate => myo-Inositol. 1D-myo-Inositol 3-phosphate + H2O <=> myo-Inositol + Orthophosphate (R01187, EC 3.1.3.25). Catalysed by myo-inositol-1(or 4)-monophosphatase: MOC_5951, MOC_4020.
* Inositol 1-phosphate => myo-Inositol. Inositol 1-phosphate + H2O <=> myo-Inositol + Orthophosphate (R01185, EC 3.1.3.25). Catalysed by myo-inositol-1(or 4)-monophosphatase: MOC_5951, MOC_4020.
* 3-Oxopropanoate => Acetyl-CoA. 3-Oxopropanoate + CoA + NAD+ <=> Acetyl-CoA + CO2 + NADH + H+ (R00705, EC 1.2.1.18, 1.2.1.27). Catalysed by malonate-semialdehyde dehydrogenase (acetylating) / methylmalonate-semialdehyde dehydrogenase: mmsA (MOC_4333).
* 3-Oxopropanoate => Acetyl-CoA. 3-Oxopropanoate + CoA + NADP+ <=> Acetyl-CoA + CO2 + NADPH + H+ (R00706, EC 1.2.1.18). Catalysed by malonate-semialdehyde dehydrogenase (acetylating) / methylmalonate-semialdehyde dehydrogenase: mmsA.
* Glycerone phosphate => D-Glyceraldehyde 3-phosphate. D-Glyceraldehyde 3-phosphate <=> Glycerone phosphate (R01015, EC 5.3.1.1). Catalysed by triosephosphate isomerase (TIM): tpiA (MOC_3484).
* myo-Inositol 4-phosphate => myo-Inositol. myo-Inositol 4-phosphate + H2O <=> myo-Inositol + Orthophosphate (R01186, EC 3.1.3.25). Catalysed by myo-inositol-1(or 4)-monophosphatase: MOC_5951, MOC_4020.
* D-Glucose 6-phosphate <=> 1D-myo-Inositol 3-phosphate (R07324, EC 5.5.1.4). Catalysed by myo-inositol-1-phosphate synthase: MOC_4120.
